Pathway: Nicotinate and nicotinamide metabolism - Pseudoalteromonas distincta
KEGG pathway pdv00760
Organism: Pseudoalteromonas distincta (Prokaryotes > Bacteria > other Gammaproteobacteria > Pseudoalteromonas)
The steps and any description are KEGG's general ones. This genome's genes are matched to them by orthology.
Class: Metabolism > Metabolism of cofactors and vitamins

NAD biosynthesis, aspartate => quinolinate => NAD (module M00115, complete in this genome):
(1) L-Aspartate => Iminoaspartate. L-Aspartate + Oxygen <=> Iminoaspartate + Hydrogen peroxide (R00481, EC 1.4.3.16). Catalysed by L-aspartate oxidase: nadB (FFU37_02795).
(2) Iminoaspartate => Quinolinate. Quinolinate + 2 H2O + Orthophosphate <=> Iminoaspartate + Glycerone phosphate (R04292, EC 2.5.1.72). Catalysed by quinolinate synthase: nadA (FFU37_04840).
(3) Quinolinate => Nicotinate D-ribonucleotide. Nicotinate D-ribonucleotide + Diphosphate + CO2 <=> Quinolinate + 5-Phospho-alpha-D-ribose 1-diphosphate (R03348, EC 2.4.2.19). Catalysed by nicotinate-nucleotide pyrophosphorylase (carboxylating): nadC (FFU37_13415).
(4) Nicotinate D-ribonucleotide <=> Deamino-NAD+. ATP + Nicotinate D-ribonucleotide <=> Diphosphate + Deamino-NAD+ (R03005, EC 2.7.7.18). Catalysed by nicotinate-nucleotide adenylyltransferase: nadD (FFU37_09955).
(5) Deamino-NAD+ => NAD+. ATP + Deamino-NAD+ + Ammonia <=> AMP + Diphosphate + NAD+ (R00189, EC 6.3.1.5). Catalysed by NAD+ synthase: nadE (FFU37_14995).

Further reactions:
  Succinate semialdehyde => Succinate. Succinate semialdehyde + NAD+ + H2O <=> Succinate + NADH + H+ (R00713, EC 1.2.1.16). Catalysed by succinate-semialdehyde dehydrogenase / glutarate-semialdehyde dehydrogenase: FFU37_00890, FFU37_02210.
  Succinate semialdehyde => Succinate. Succinate semialdehyde + NADP+ + H2O <=> Succinate + NADPH + H+ (R00714, EC 1.2.1.16, 1.2.1.79). Catalysed by succinate-semialdehyde dehydrogenase / glutarate-semialdehyde dehydrogenase: FFU37_00890, FFU37_02210.
  Nicotinate D-ribonucleotide => Nicotinate D-ribonucleoside. Nicotinate D-ribonucleotide + H2O <=> Nicotinate D-ribonucleoside + Orthophosphate (R03346, EC 3.1.3.5). Catalysed by 5'/3'-nucleotidase: surE (FFU37_11475); 5'-nucleotidase / UDP-sugar diphosphatase: FFU37_10745, FFU37_19680.
  Nicotinate D-ribonucleoside <=> Nicotinate. Nicotinate D-ribonucleoside + Orthophosphate <=> Nicotinate + alpha-D-Ribose 1-phosphate + H+ (R02295, EC 2.4.2.1). Catalysed by purine-nucleoside phosphorylase: deoD (FFU37_17765).
  Deamino-NAD+ => Nicotinate D-ribonucleotide. Deamino-NAD+ + H2O <=> AMP + Nicotinate D-ribonucleotide (R03004, EC 3.6.1.22, 3.6.1.9). Catalysed by NAD+ diphosphatase: nudC (FFU37_04470); nucleoside triphosphate diphosphatase: mazG (FFU37_02865).
  NAD+ => Nicotinamide D-ribonucleotide. NAD+ + H2O <=> AMP + Nicotinamide D-ribonucleotide (R00103, EC 3.6.1.22, 3.6.1.9). Catalysed by NAD+ diphosphatase: nudC; nucleoside triphosphate diphosphatase: mazG.
  Nicotinamide D-ribonucleotide <=> NAD+. ATP + Nicotinamide D-ribonucleotide <=> Diphosphate + NAD+ (R00137, EC 2.7.7.18). Catalysed by nicotinate-nucleotide adenylyltransferase: nadD.
  NAD+ => NADP+. ATP + NAD+ <=> ADP + NADP+ (R00104, EC 2.7.1.23). Catalysed by NAD+ kinase: nadK (FFU37_08815).
  NAD+ <=> NADP+. NADPH + NAD+ <=> NADP+ + NADH (R00112, EC 1.6.1.1). Catalysed by NAD(P) transhydrogenase: FFU37_16170.
  NAD+ => Nicotinamide. NAD+ + Histone N6-acetyl-L-lysine + H2O <=> Nicotinamide + Histone-L-lysine + O-Acetyl-ADP-ribose + H+ (R10633, EC 2.3.1.286). Catalysed by NAD-dependent protein deacetylase/lipoamidase: FFU37_18430.
  NAD+ => Nicotinamide. NAD+ + Protein N6-acetyl-L-lysine + H2O <=> Nicotinamide + Protein lysine + O-Acetyl-ADP-ribose + H+ (R10634, EC 2.3.1.286). Catalysed by NAD-dependent protein deacetylase/lipoamidase: FFU37_18430.
  Nicotinamide D-ribonucleotide => Nicotinate D-ribonucleotide. Nicotinamide D-ribonucleotide + H2O <=> Nicotinate D-ribonucleotide + Ammonia (R02322, EC 3.5.1.42). Catalysed by nicotinamide-nucleotide amidase: FFU37_11445.
  Nicotinamide D-ribonucleotide => Nicotinamide-beta-riboside. Nicotinamide D-ribonucleotide + H2O <=> Nicotinamide-beta-riboside + Orthophosphate (R02323, EC 3.1.3.5). Catalysed by 5'/3'-nucleotidase: surE; 5'-nucleotidase / UDP-sugar diphosphatase: FFU37_10745, FFU37_19680.
  Nicotinamide-beta-riboside <=> Nicotinamide. Nicotinamide-beta-riboside + Orthophosphate <=> Nicotinamide + alpha-D-Ribose 1-phosphate (R02294, EC 2.4.2.1). Catalysed by purine-nucleoside phosphorylase: deoD.

Modules complete in this genome:
  NAD biosynthesis, aspartate => quinolinate => NAD (M00115)
